EMBL GEMs Moraxella boevrei DSM 14165: Alternate Carbon Metabolism
Organism: Moraxella boevrei DSM 14165
33 reactions and 21 genes.
The model file names no subsystems; reactions are grouped by the subsystem or pathway that their identifiers have in BiGG, VMH, KEGG or MetaCyc, so a group may be only a fragment of its pathway.

reaction | equation | compartment | EC | gene rule | PMID
A5PISO: Arabinose-5-phosphate isomerase | D-Ribulose 5-phosphate <=> D-Arabinose 5-phosphate | cytosol | 5.3.1.13 | WP_019520105.1 | -
ACM6PH: N-acetylmuramate 6-phosphate hydrolase | N-acetylmuramate 6-phosphate + H2O => N-Acetyl-D-glucosamine 6-phosphate + D-Lactate | cytosol | 4.2.1.126 | - | -
AMANAPEr: N-acetylmannosamine 6-phosphate epimerase | N-Acetyl-D-mannosamine 6-phosphate <=> N-Acetyl-D-glucosamine 6-phosphate | cytosol | 5.1.3.9 | - | -
ALCD1: Alcohol dehydrogenase (methanol) | Methanol + NAD+ <=> Formaldehyde + H+ + NADH | cytosol | 1.1.1.244 | WP_019519938.1 | -
ALCD19: Alcohol dehydrogenase (glycerol) | D-Glyceraldehyde + H+ + NADH <=> Glycerol + NAD+ | cytosol | 1.1.1.72 | - | -
ALDD2x: Aldehyde dehydrogenase (acetaldehyde, NAD) | Acetaldehyde + H2O + NAD+ => Acetate + 2 H+ + NADH | cytosol | 1.2.1.5 | WP_083908836.1 | -
ALDD2y: Aldehyde dehydrogenase (acetaldehyde, NADP) | Acetaldehyde + H2O + NADP+ => Acetate + 2 H+ + NADPH | cytosol | 1.2.1.5 | WP_083908836.1 | -
ALDD3y: Aldehyde dehydrogenase (propanal, NADP) | H2O + NADP+ + Propanal => 2 H+ + NADPH + Propionate (n-C3:0) | cytosol | - | WP_083908836.1 | -
ACCOAL: Acetate-CoA ligase (ADP-forming) | ATP + CoA + Propionate (n-C3:0) => ADP + Phosphate + Propanoyl-CoA | cytosol | 6.2.1.13 | - | -
MCITS: 2-methylcitrate synthase | H2O + Oxaloacetate + Propanoyl-CoA => 2-Methylcitrate + CoA + H+ | cytosol | 2.3.3.5 | - | -
MCITD: 2-methylcitrate dehydratase | 2-Methylcitrate => Cis-2-Methylaconitate + H2O | cytosol | 4.2.1.79 | - | -
MICITDr: 2-methylisocitrate dehydratase | Cis-2-Methylaconitate + H2O <=> Methylisocitrate | cytosol | 4.2.1.99 | WP_026212867.1 | -
MCITL2: Methylisocitrate lyase | Methylisocitrate <=> Pyruvate + Succinate | cytosol | 4.1.3.30 | - | -
PPCSCT: Propanoyl-CoA: succinate CoA-transferase | Propanoyl-CoA + Succinate => Propionate (n-C3:0) + Succinyl-CoA | cytosol | 2.8.3.1 | WP_019520517.1 | -
PPAKr: Propionate kinase | ADP + Propanoyl phosphate <=> ATP + Propionate (n-C3:0) | cytosol | 2.7.2.15 | WP_019519594.1 | -
PTA2: Phosphate acetyltransferase | Phosphate + Propanoyl-CoA => CoA + Propanoyl phosphate | cytosol | 2.3.1.8 | WP_019519593.1 | -
AMANK: N-acetyl-D-mannosamine kinase | N-Acetyl-D-mannosamine + ATP => N-Acetyl-D-mannosamine 6-phosphate + ADP + H+ | cytosol | 2.7.1.60 | - | -
ARABDI: L-fucose isomerase | D Arabinose <=> D-Ribulose | cytosol | 5.3.1.3 | WP_019519766.1 | -
CDGUNPD: 3,5-cyclic-nucleotide phosphodiesterase | H2O + Cyclic diguanosine monophosphate => H+ + 5-Phosphoguanylyl(3->5)guanosine | cytosol | - | WP_019518652.1 or WP_019518663.1 or WP_019519935.1 or WP_019520789.1 | -
FRUK: Fructose-1-phosphate kinase | ATP + D-Fructose 1-phosphate => ADP + D-Fructose 1,6-bisphosphate + H+ | cytosol | 2.7.1.56 | WP_019519878.1 | -
G3PD2: Glycerol-3-phosphate dehydrogenase (NADP) | Glycerol 3-phosphate + NADP+ <=> Dihydroxyacetone phosphate + H+ + NADPH | cytosol | 1.1.1.94 | WP_083908824.1 | -
G3PT: Glycerol-3-phosphatase | Glycerol 3-phosphate + H2O => Glycerol + Phosphate | cytosol | 3.1.3.21 | WP_019520026.1 | -
LCADi: Lactaldehyde dehydrogenase | H2O + L-Lactaldehyde + NAD+ => 2 H+ + L-Lactate + NADH | cytosol | 1.2.1.22 | WP_083908836.1 | -
PGLYCP: Phosphoglycolate phosphatase | 2-Phosphoglycolate + H2O => Glycolate + Phosphate | cytosol | 3.1.3.18 | WP_019519025.1 or WP_019519332.1 | -
PGMT: Phosphoglucomutase | D-Glucose 1-phosphate <=> D-Glucose 6-phosphate | cytosol | 5.4.2.5 | WP_019519790.1 | -
PMANM: Phosphomannomutase | D-Mannose 1-phosphate <=> D-Mannose 6-phosphate | cytosol | 5.4.2.8 | WP_019519790.1 or WP_019520247.1 | -
MAN6PI: Mannose-6-phosphate isomerase | D-Mannose 6-phosphate <=> D-Fructose 6-phosphate | cytosol | 5.3.1.8 | WP_019519041.1 | -
MN6PP: Mannose 6-phosphate phosphatase | H2O + D-Mannose 6-phosphate => D-Mannose + Phosphate | cytosol | - | WP_019520026.1 | -
HEX4: Hexokinase (D-mannose:ATP) | ATP + D-Mannose => ADP + H+ + D-Mannose 6-phosphate | cytosol | 2.7.1.7 | - | -
PPM: Phosphopentomutase | Alpha-D-Ribose 1-phosphate <=> Alpha-D-Ribose 5-phosphate | cytosol | 5.4.2, 5.4.2.2, 5.4.2.7 | WP_019519790.1 | -
R5PP: Ribose 5-phosphate phosphatase | H2O + Alpha-D-Ribose 5-phosphate => Phosphate + D-Ribose | cytosol | - | WP_019520026.1 | -
RBK: Ribokinase | ATP + D-Ribose => ADP + H+ + Alpha-D-Ribose 5-phosphate | cytosol | 2.7.1.15 | - | -
UDPG4E: UDPglucose 4-epimerase | UDPglucose <=> UDPgalactose | cytosol | 5.1.3.2 | WP_019520654.1 | -

Genes: WP_019520105.1, WP_019519938.1, WP_083908836.1, WP_019519766.1, WP_019518652.1, WP_019518663.1, WP_019519935.1, WP_019520789.1, WP_019519878.1, WP_083908824.1, WP_019520026.1, WP_019519041.1, WP_026212867.1, WP_019519025.1, WP_019519332.1, WP_019519790.1, WP_019520247.1, WP_019519594.1, WP_019520517.1, WP_019519593.1, WP_019520654.1